ROS detoxification in Alistipes senegalensis JC50
Subsystem of AGORA2 Alistipes senegalensis JC50, a genome-scale metabolic model of Alistipes senegalensis JC50, version 2.01. It holds 3 reactions and 7 genes.

1. Superoxide Dismutase, EC 1.15.1.1
   2 proton + 2 superoxide → Hydrogen peroxide + O2  (cytosol)
   Genes: HGAL_RS11175 or HGAL_RS03755
   KEGG R00275; MetaNetX MNXR104498

2. hydrogen peroxide reductase (thioredoxin), EC 1.11.1.7
   Hydrogen peroxide + Reduced thioredoxin → 2 Water + Oxidized thioredoxin  (cytosol)
   Genes: HGAL_RS05605 or HGAL_RS07275 or HGAL_RS17390 or HGAL_RS10570
   MetaNetX MNXR84323

3. Hydrogen-Peroxide:Hydrogen-Peroxide Oxidoreductase Ec:1.11.1.6
   2 Hydrogen peroxide → 2 Water + O2  (cytosol)
   Genes: HGAL_RS16405
   MetaNetX MNXR1045